L-threonine biosynthesis in Venturia effusa

Class: Amino-acid biosynthesis. Proteins placed by automatic annotation (unreviewed entries).

Sub-pathway: L-threonine from L-aspartate
Step 2 of 5: aspartate-semialdehyde dehydrogenase (EC 1.2.1.11). Genes: FKW77_010710 (A0A517KY86)
  L-aspartate 4-semialdehyde + phosphate + NADP(+) = 4-phospho-L-aspartate + NADPH + H(+) [RHEA:24284]
Step 3 of 5: homoserine dehydrogenase (EC 1.1.1.3). Genes: FKW77_000772 (A0A517LHZ9)
  L-homoserine + NADP(+) = L-aspartate 4-semialdehyde + NADPH + H(+) [RHEA:15761]
Step 4 of 5: homoserine kinase (EC 2.7.1.39). Genes: FKW77_010241 (A0A517L4E0)
  L-homoserine + ATP = O-phospho-L-homoserine + ADP + H(+) [RHEA:13985]
Step 5 of 5: threonine synthase (EC 4.2.3.1). Genes: FKW77_003029 (A0A517LAL8)
  O-phospho-L-homoserine + H2O = L-threonine + phosphate [RHEA:10840]
